Biosynthesis of various plant secondary metabolites - Bartonella machadoae
KEGG pathway bmac00999
Organism: Bartonella machadoae (Prokaryotes > Bacteria > Alphaproteobacteria > Bartonella)
Genes are placed on KEGG's reference pathway by orthology. The organism may not use every step.
Class: Metabolism > Biosynthesis of other secondary metabolites

[Reactions]
L-Methionine => S-Adenosyl-L-methionine. Orthophosphate + Diphosphate + S-Adenosyl-L-methionine <=> ATP + L-Methionine + H2O (R00177, EC 2.5.1.6). Catalysed by S-adenosylmethionine synthetase: metK (LNM86_01305).
3-Dehydroshikimate => 3,5-Dehydroshikimate. 3-Dehydroshikimate + NADP+ <=> 3,5-Dehydroshikimate + NADPH + H+ (R12885, EC 1.1.1.25). Catalysed by shikimate dehydrogenase: LNM86_12080.
